AGORA2 Porphyromonas endodontalis ATCC 35406: Biotin metabolism
Organism: Porphyromonas endodontalis ATCC 35406
15 reactions and 5 genes.
Reactions are grouped by the subsystem they have in other AGORA2 strains.

- L-alanine + H+ + Pimeloyl-CoA <=> 8-Amino-7-oxononanoate + CO2 + CoA in the cytoplasm. 8-amino-7-oxononanoate synthase (EC 2.3.1.47), no gene assigned.
- 8-Amino-7-oxononanoate + S-Adenosyl-L-methionine <=> S-Adenosyl-4-methylthio-2-oxobutanoate + 7,8-Diaminononanoate in the cytoplasm. adenosylmethionine-8-amino-7-oxononanoate transaminase (EC 2.6.1.62), encoded by 553175.3.901.peg.
- ATP + CO2 + 7,8-Diaminononanoate => ADP + Dethiobiotin + 3 H+ + phosphate in the cytoplasm. dethiobiotin synthase (EC 6.3.3.3), encoded by 553175.3.376.peg.
- S-Adenosyl-L-methionine + Dethiobiotin + Sulfur => Biotin + 5-Deoxyadenosine + H+ + L-methionine in the cytoplasm. Biotin synthase (EC 2.8.1.6), encoded by 553175.3.1745.peg.
- L-alanine + H+ + Pimeloyl-ACP <=> 8-Amino-7-oxononanoate + acyl carrier protein + CO2 in the cytoplasm. 8-amino-7-oxononanoate synthase (pimeloyl-ACP) (EC 2.3.1.47), encoded by 553175.3.peg.439.
- S-Adenosyl-L-methionine + Malonyl-CoA => S-Adenosyl-L-homocysteine + Malonyl-CoA methyl ester in the cytoplasm. Malonyl-CoA methyltransferase BioC (EC 2.1.1.197), no gene assigned.
- H+ + Malonyl-[acyl-carrier protein] + Malonyl-CoA methyl ester => 3-ketoglutaryl-ACP methyl ester + CO2 + CoA in the cytoplasm. Malonyl-CoA condensation catalyzed by FabH, no gene assigned.
- 3-ketoglutaryl-ACP methyl ester + H+ + NADPH => 3-hydroxyglutaryl-ACP methyl ester + NADP+ in the cytoplasm. 3-ketoacyl-ACP-reductase (FabG), no gene assigned.
- 3-hydroxyglutaryl-ACP methyl ester => Enoylglutaryl-ACP methyl ester + H2O in the cytoplasm. 3-hydroxyacyl-ACP-dehydratase (FabZ), no gene assigned.
- Enoylglutaryl-ACP methyl ester + H+ + NADPH => Glutaryl-ACP methyl ester + NADP+ in the cytoplasm. Enoyl-ACP-reductase (FabI), no gene assigned.
- Glutaryl-ACP methyl ester + H+ + Malonyl-[acyl-carrier protein] => 3-ketopimeloyl-ACP methyl ester + acyl carrier protein + CO2 in the cytoplasm. Glutaryl-ACP condensation catalyzed by FabB or FabF, no gene assigned.
- 3-ketopimeloyl-ACP methyl ester + H+ + NADPH => 3-hydroxypimeloyl-ACP methyl ester + NADP+ in the cytoplasm. 3-ketoacyl-ACP-reductase (FabG), no gene assigned.
- 3-hydroxypimeloyl-ACP methyl ester => Enoylpimeloyl-ACP methyl ester + H2O in the cytoplasm. 3-hydroxyacyl-ACP-dehydratase (FabZ), no gene assigned.
- Enoylpimeloyl-ACP methyl ester + H+ + NADPH => NADP+ + Pimeloyl-ACP methyl ester in the cytoplasm. Enoyl-ACP-reductase (FabI), no gene assigned.
- H2O + Pimeloyl-ACP methyl ester => H+ + methanol + Pimeloyl-ACP in the cytoplasm. Cleavage of ester from pimeloyl-ACP methyl ester (BioH) (EC 3.1.1.85), encoded by 553175.3.440_7.peg.

Genes: 553175.3.901.peg, 553175.3.peg.439, 553175.3.1745.peg, 553175.3.376.peg, 553175.3.440_7.peg